Organism: Plasmodium falciparum
Category: Drug Action

Reactions among these elements:
1. D-Glyceraldehyde 3-phosphate + NAD => Glyceric acid 1,3-biphosphate + Phosphate + NADH; catalysed by Glyceraldehyde-3-phosphate dehydrogenase
2. Oxygen + 4 Hydrogen Ion => 2 Water + 4 Electron; catalysed by cytochrome c oxidase
3. Coenzyme Q10 + Succinic acid => Ubiquinol-8 + Fumaric acid; catalysed by Succinate dehydrogenase
4. Dihydroxyacetone phosphate => Glycerol 3-phosphate; catalysed by Glycerol-3-phosphate dehydrogenase, mitochondrial
5. Coenzyme Q10 + Glycerol 3-phosphate => Ubiquinol-8 + Dihydroxyacetone phosphate; catalysed by Glycerol-3-phosphate dehydrogenase, mitochondrial
6. NADH + Hydrogen Ion + Dihydroxyacetone phosphate <=> NAD + Glycerol 3-phosphate; catalysed by Glycerol-3-phosphate dehydrogenase [NAD(+)] 

Compounds and other labels in the diagram:
2Fe-2S; Adenosine diphosphate; Adenosine triphosphate; Atovaquone; Citric acid; Coenzyme Q10; Copper; D-Glyceraldehyde 3-phosphate; Dihydroxyacetone phosphate; Electron; FAD; Fumaric acid; Gluconeogenesis; Glyceric acid 1,3-biphosphate; Glycerol 3-phosphate; Hydrogen Ion; Inhibition; NAD; NADH; NAD  H+; Oxygen; Phosphate; Succinic acid; Ubiquinol-8; Water

Description:
Atovaquone is an hydroxynaphthoquinone antimicrobial indicated for the prevention and treatment of Pneumocystis jirovecii pneumonia (PCP) and for the prevention and treatment of Plasmodium falciparum malaria. Atovaquone is a highly lipophilic drug that closely resembles the structure [ubiquinone]. Its inhibitory effect being comparable to ubiquinone, atovaquone can act by selectively affecting mitochondrial electron transport and parallel processes such as ATP and pyrimidine biosynthesis in atovaquone-responsive parasites. The mechanism of action against Pneumocystis carinii has not been fully elucidated. In Plasmodium species, the site of action appears to be the cytochrome bc1 complex (Complex III). Several metabolic enzymes are linked to the mitochondrial electron transport chain via ubiquinone. Inhibition of electron transport by atovaquone will result in indirect inhibition of these enzymes. The inhibition of the electron transport chain prevents the release of energy, therefore it inhibits nucleic acid and ATP synthesis. This eventually leads to cell death..

References:
PMID 18082162, PMID 10681344, PMID 10447880, PMID 10593174, PMID 10802314, PMID 11181161, PMID 12791689, PMID 15718226, PMID 11906048, PMID 29673555, PMID 19026783, PMID 8203750, PMID 10775262, PMID 35118179, PMID 14695915, PMID 29126136

Pathway: Atovaquone Action Pathway (PW127435)